A KEGG organism pathway
Organism: Segatella hominis (Prokaryotes > Bacteria > Bacteroidota > Segatella)
Derived from the reference map by orthology, which does not show that the pathway is active here.
Only part of this genome's gene assignments is listed here.

Interactions and regulation (reference wiring, genes placed by orthology):
  KUA50_012675 [acrA]/KUA50_015240 [acrA]/KUA50_016635 [acrA] binds KUA50_012670 [acrB]/KUA50_015245 [acrB]/KUA50_016640 [acrB].
  The complex of KUA50_012675 [acrA]/KUA50_015240 [acrA]/KUA50_016635 [acrA] + KUA50_012670 [acrB]/KUA50_015245 [acrB]/KUA50_016640 [acrB] binds KUA50_000705 [tolC] group (KUA50_000705 [tolC], KUA50_004550 [tolC], KUA50_005685 [tolC], KUA50_008110 [tolC], KUA50_010205 [tolC]).
  lpxA activates KDO2-lipid A.

Genes:
  lpxA (KUA50_003370): UDP-N-acetylglucosamine acyltransferase [K00677; EC 2.3.1.129]
  KUA50_015420: N-acetylmuramoyl-L-alanine amidase [K01448; EC 3.5.1.28]
  KUA50_012675: efflux RND transporter periplasmic adaptor subunit [K03585]
  KUA50_015240: efflux RND transporter periplasmic adaptor subunit [K03585]
  KUA50_016635: efflux RND transporter periplasmic adaptor subunit [K03585]
  KUA50_000705: TolC family protein [K12340]
  KUA50_004550: TolC family protein [K12340]
  KUA50_005685: TolC family protein [K12340]
  KUA50_008110: TolC family protein [K12340]
  KUA50_010205: TolC family protein [K12340]
  KUA50_012670: efflux RND transporter permease subunit [K18138]
  KUA50_015245: efflux RND transporter permease subunit [K18138]
  KUA50_016640: efflux RND transporter permease subunit [K18138]

The pathway described above: Cationic antimicrobial peptide (CAMP) resistance - Segatella hominis
KEGG pathway shoi01503
Class: Human Diseases > Drug resistance: antimicrobial
